Organism: Mus musculus (translated from human by orthology)

Regulation collected from pathway and interaction resources:
Rnf146 (E3 ubiquitin-protein ligase RNF146) inhibits [this gene product] [SIGNOR; PMID 21478859]
Tnks (Poly [ADP-ribose] polymerase tankyrase-1) inhibits [this gene product] [ELM, LMPID, SIGNOR; PMID 21478859]
Tnks2 (Poly [ADP-ribose] polymerase tankyrase-2) inhibits [this gene product] [SIGNOR; PMID 21478859]
Binding partners, no direction known: Eif4a3 [DIP, HINT, HPRD, HuRI, IntAct, Lit-BM-17, SPIKE; PMID 16170325, 18066079, 19478851, 14973490, 16209946, 16601204, 16797590, 16923391, 16931718, 19033377, 19410547, 20479275, 22522823, 23084401, 28502770, 29301961, 30728453, 33961781, 35271311, 35705093, 32296183, 22961380, 17145710]; Magoh [HINT, IntAct, Lit-BM-17, SPIKE; PMID 14973490, 16209946, 16797590, 16923391, 16931718, 19033377, 19410547, 19478851, 20479275, 22522823, 23084401, 33961781, 35705093, 26186194, 17145710]; Magohb [HINT, IntAct, Lit-BM-17, SPIKE; PMID 14973490, 16209946, 16797590, 16923391, 16931718, 19033377, 19410547, 19478851, 20479275, 22522823, 23084401, 33961781, 35705093, 26186194, 17145710]; Rbm8a [HINT, Lit-BM-17, SPIKE; PMID 16209946, 16601204, 16923391, 16931718, 19478851, 26496610, 35271311, 17145710]; Stau1 [HPRD, SPIKE; PMID 12843282, 17145710]

Target: Casc3
Identifier: Q8K3W3
Protein name: Protein CASC3